Aminoacyl-tRNA biosynthesis in Haemonchus contortus
Subsystem of Haecon_GEMv0.2 (haecon-GEM), a genome-scale metabolic model of Haemonchus contortus. It holds 20 reactions and 20 genes.

reaction | equation | compartment | EC | gene rule | PMID
L-Tyrosine:tRNA(Tyr) ligase (AMP-forming) | ATP + tRNA(tyr) + tyrosine → AMP + L-tyrosyl-tRNA(tyr) + PPi | cytosol | 6.1.1.1 | V3C99_004497 | -
L-Alanine:tRNA(Ala) ligase (AMP-forming) | alanine + ATP + tRNA(ala) → AMP + L-alanyl-tRNA(ala) + PPi | cytosol | 6.1.1.7 | V3C99_003511 | -
L-Arginine:tRNA(Arg) ligase (AMP-forming) | arginine + ATP + tRNA(arg) → AMP + L-arginyl-tRNA(arg) + PPi | cytosol | 6.1.1.19 | V3C99_001316 | -
L-Asparagine:tRNA(Asn) ligase (AMP-forming) | asparagine + ATP + tRNA(asn) → AMP + L-asparaginyl-tRNA(asn) + PPi | cytosol | 6.1.1.22 | V3C99_006278 | -
L-Aspartate:tRNA(Asp) ligase (AMP-forming) | aspartate + ATP + tRNA(asp) → AMP + L-aspartyl-tRNA(asp) + PPi | cytosol | 6.1.1.12 | V3C99_001130 | -
L-Glutamine:tRNA(Gln) ligase (AMP-forming) | ATP + glutamine + tRNA(gln) → AMP + L-glutaminyl-tRNA(gln) + PPi | cytosol | 6.1.1.18 | V3C99_008052 | -
glycine:tRNA(Gly) ligase (AMP-forming) | ATP + glycine + tRNA(gly) → AMP + glycyl-tRNA(gly) + PPi | cytosol | 6.1.1.14 | V3C99_002295 | -
L-Histidine:tRNA(His) ligase (AMP-forming) | ATP + histidine + tRNA(his) → AMP + L-histidyl-tRNA(his) + PPi | cytosol | 6.1.1.21 | V3C99_009250 | -
L-Leucine:tRNA(Leu) ligase (AMP-forming) | ATP + leucine + tRNA(leu) → AMP + L-leucyl-tRNA(leu) + PPi | cytosol | 6.1.1.4 | V3C99_001740 | -
L-lysine:tRNALys ligase (AMP-forming) | ATP + lysine + tRNA(lys) → AMP + L-lysyl-tRNA(lys) + PPi | cytosol | 6.1.1.6 | V3C99_001973 | -
L-Methionine:tRNAMet ligase (AMP-forming) | ATP + methionine + tRNA(met) → AMP + L-methionyl-tRNA(met) + PPi | cytosol | 6.1.1.10 | V3C99_007422 | -
L-Phenylalanine:tRNA(Ala) ligase (AMP-forming) | ATP + phenylalanine + tRNA(phe) → AMP + L-phenylalanyl-tRNA(phe) + PPi | cytosol | 6.1.1.20 | V3C99_001710 and V3C99_011026 | -
L-Serine:tRNA(Ser) ligase (AMP-forming) | ATP + serine + tRNA(ser) → AMP + L-seryl-tRNA(ser) + PPi | cytosol | 6.1.1.11 | V3C99_006811 | -
L-Threonine:tRNA(Thr) ligase (AMP-forming) | ATP + threonine + tRNA(thr) → AMP + L-threonyl-tRNA(thr) + PPi | cytosol | 6.1.1.3 | V3C99_006339 | -
L-Cysteine:tRNA(Cys) ligase (AMP-forming) | ATP + cysteine + tRNA(cys) → AMP + L-cysteinyl-tRNA(cys) + PPi | cytosol | 6.1.1.16 | ENSG00000110619 | -
L-glutamate:tRNA(Glu) ligase (AMP-forming) | ATP + glutamate + tRNA(glu) → AMP + L-glutamyl-tRNA(glu) + PPi | cytosol | 6.1.1.17 | ENSG00000136628 | -
L-Isoleucine:tRNA(Ile) ligase (AMP-forming) | ATP + isoleucine + tRNA(ile) → AMP + L-isoleucyl-tRNA(ile) + PPi | cytosol | 6.1.1.5 | ENSG00000196305 | -
L-proline:tRNA(Pro) ligase (AMP-forming) | ATP + proline + tRNA(pro) → AMP + L-prolyl-tRNA(pro) + PPi | cytosol | 6.1.1.15 | ENSG00000136628 | -
L-Tryptophan -tRNA(Trp) ligase (AMP-forming) | ATP + tRNA(trp) + tryptophan → AMP + L-tryptophanyl-tRNA(trp) + PPi | cytosol | 6.1.1.2 | ENSG00000140105 | -
L-Valine:tRNAVal ligase (AMP-forming) | ATP + tRNA(val) + valine → AMP + L-valyl-tRNA(val) + PPi | cytosol | 6.1.1.9 | ENSG00000204394 | -